MapMan bin: RNA processing > pre-mRNA splicing > U1/U2/U4/U5-associated Sm accessory ribonucleoprotein complex > component Sm-F
Species: Carica papaya
Database: MapMan bin assignment (PLAZA 5.0)
Identifier: 16.2.2.6
Parent bin: RNA processing > pre-mRNA splicing > U1/U2/U4/U5-associated Sm accessory ribonucleoprotein complex

Genes assigned to this bin (2):
- Cpa.g.sc233.9
- Cpa.g.sc3.4
